KEGG_E3_UBIQUITIN-PROTEIN_LIGASE_UBR7
Populus trichocarpa, PlantGSEA

E3 ubiquitin-protein ligase UBR7

Genes (1):
- Potri.003G140000
